AGORA2 Gemella haemolysans M341: Propanoate metabolism
Organism: Gemella haemolysans M341
9 reactions and 13 genes.
Reactions are grouped by the subsystem they have in other AGORA2 strains.

- 2-Hydroxybutyrate + Nicotinamide adenine dinucleotide <-> 2-Oxobutanoate + proton + Nicotinamide adenine dinucleotide - reduced in the cytoplasm. 2-Hydroxybutyrate:NAD+ Oxidoreductase (EC 1.1.1.27), encoded by WP_003147419.1 or HMPREF0428_RS06540.
- 2-Oxobutanoate + Coenzyme A -> Formate + Propanoyl-CoA in the cytoplasm. 2-Oxobutanoate formate lyase (EC 2.3.1.54), encoded by HMPREF0428_RS04410.
- hydrogenphosphate + Propanoyl-CoA -> Coenzyme A + Propanoyl phosphate in the cytoplasm. Phosphate acetyltransferase (EC 2.3.1.8), encoded by WP_003146794.1 or HMPREF0428_RS03775.
- ADP + Propanoyl phosphate <-> ATP + Propionate in the cytoplasm. Propionate kinase (EC 2.7.2.1), encoded by WP_003146095.1 or HMPREF0428_RS01270.
- (S)-methylmalonyl-CoA(5-) + Pyruvate <-> Oxaloacetate + Propanoyl-CoA in the cytoplasm. S 2 Methyl 3 oxopropanoyl CoA pyruvate carboxyltransferase, encoded by HMPREF0428_RS04355 or WP_003146942.1.
- Malonyl-CoA + Pyruvate <-> Acetyl-CoA + Oxaloacetate in the cytoplasm. Malonyl CoA pyruvate carboxytransferase, encoded by HMPREF0428_RS04355 or WP_003146942.1.
- ATP + proton + Isobutyrate, 2-Methylpropanoate <-> 2-Methylpropanoyl phosphate + ADP in the cytoplasm. ATP:branched-chain-fatty-acid 1-phosphotransferase, encoded by WP_003147258.1.
- Water + (S)-methylmalonyl-CoA(5-) <-> Methylmalonate + Coenzyme A + proton in the cytoplasm. (S)-Methylmalonyl-CoA hydrolase, encoded by HMPREF0428_RS04615.
- Coenzyme A + 3-oxopropanoate + Nicotinamide adenine dinucleotide phosphate <-> proton + Malonyl-CoA + Nicotinamide adenine dinucleotide phosphate - reduced in the cytoplasm. 3-Oxopropanoate:NADP+ oxidoreductase (decarboxylating, CoA-acetylating), encoded by HMPREF0428_RS05760 or WP_003147262.1.

Genes: WP_003147419.1, HMPREF0428_RS06540, WP_003147258.1, HMPREF0428_RS04355, WP_003146942.1, HMPREF0428_RS04615, HMPREF0428_RS05760, WP_003147262.1, HMPREF0428_RS04410, WP_003146095.1, HMPREF0428_RS01270, WP_003146794.1, HMPREF0428_RS03775